L-threonine biosynthesis in Porphyromonas macacae

Class: Amino-acid biosynthesis. Proteins placed by automatic annotation (unreviewed entries).

Sub-pathway: L-threonine from L-aspartate
Step 1 of 5: aspartate kinase (EC 2.7.2.4). Genes: HQ47_02060 (A0A0A2EFE0)
  L-aspartate + ATP = 4-phospho-L-aspartate + ADP [RHEA:23776]
Step 2 of 5: aspartate-semialdehyde dehydrogenase (EC 1.2.1.11). Genes: asd (HQ47_08745, A0A0A2E682)
  L-aspartate 4-semialdehyde + phosphate + NADP(+) = 4-phospho-L-aspartate + NADPH + H(+) [RHEA:24284]
